A KEGG organism pathway
Organism: Actinomadura citrea (Prokaryotes > Bacteria > Actinomycetota > Actinomadura)
The steps and any description are KEGG's general ones. This genome's genes are matched to them by orthology.

Reaction sequence 1 (genes listed for only part of it)
Step 1: Sulfur-carrier protein => Adenylyl-[sulfur-carrier protein]. Reaction R07459. No gene is listed for this step.
Step 2: Adenylyl-[sulfur-carrier protein] => Thiocarboxy-[sulfur-carrier protein]. [Enzyme]-S-sulfanylcysteine + Adenylyl-[sulfur-carrier protein] + Reduced acceptor <=> AMP + Thiocarboxy-[sulfur-carrier protein] + [Enzyme]-cysteine + Acceptor (R07461, EC 2.8.1.4). Catalysed by tRNA uracil 4-sulfurtransferase: thiI (OG979_04520).
Step 3: New starting compound: Glycine => Iminoglycine. Glycine + Oxygen <=> Iminoglycine + Hydrogen peroxide (R07463, EC 1.4.3.19). Catalysed by glycine oxidase: thiO (OG979_04450).
Step 4: 1-Deoxy-D-xylulose 5-phosphate + Iminoglycine + Thiocarboxy-[sulfur-carrier protein] => 2-[(2R,5Z)-2-Carboxy-4-methylthiazol-5(2H)-ylidene]ethyl phosphate. 1-Deoxy-D-xylulose 5-phosphate + Iminoglycine + Thiocarboxy-[sulfur-carrier protein] <=> 2-[(2R,5Z)-2-Carboxy-4-methylthiazol-5(2H)-ylidene]ethyl phosphate + Sulfur-carrier protein + 2 H2O (R10247, EC 2.8.1.10). Catalysed by thiazole synthase: OG979_04460.
Step 5: 2-[(2R,5Z)-2-Carboxy-4-methylthiazol-5(2H)-ylidene]ethyl phosphate => 2-(2-Carboxy-4-methylthiazol-5-yl)ethyl phosphate. Reaction R09977. No gene is listed for this step.
Step 6: New starting compound: Aminoimidazole ribotide => 4-Amino-2-methyl-5-(phosphooxymethyl)pyrimidine. Aminoimidazole ribotide + S-Adenosyl-L-methionine <=> 4-Amino-2-methyl-5-(phosphooxymethyl)pyrimidine + 5'-Deoxyadenosine + L-Methionine + Formate + CO (R03472, EC 4.1.99.17). Catalysed by phosphomethylpyrimidine synthase: thiC (OG979_39780).
Step 7: 4-Amino-2-methyl-5-(phosphooxymethyl)pyrimidine => 4-Amino-5-hydroxymethyl-2-methylpyrimidine diphosphate. ATP + 4-Amino-2-methyl-5-(phosphooxymethyl)pyrimidine <=> ADP + 4-Amino-5-hydroxymethyl-2-methylpyrimidine diphosphate (R04509, EC 2.7.4.7). Catalysed by hydroxymethylpyrimidine/phosphomethylpyrimidine kinase: thiD (OG979_06950).
Step 8: 4-Amino-5-hydroxymethyl-2-methylpyrimidine diphosphate + 2-(2-Carboxy-4-methylthiazol-5-yl)ethyl phosphate => Thiamin monophosphate. 4-Amino-5-hydroxymethyl-2-methylpyrimidine diphosphate + 2-(2-Carboxy-4-methylthiazol-5-yl)ethyl phosphate <=> Thiamin monophosphate + Diphosphate + CO2 (R10712, EC 2.5.1.3). Catalysed by thiamine-phosphate pyrophosphorylase: thiE (OG979_04435).
Step 9: Thiamin monophosphate => Thiamin diphosphate. ATP + Thiamin monophosphate <=> ADP + Thiamin diphosphate (R00617, EC 2.7.4.16). Catalysed by thiamine-monophosphate kinase: OG979_06960.

Reaction sequence 2 (genes listed for only part of it)
Step 1: 5-(2-Hydroxyethyl)-4-methylthiazole => 4-Methyl-5-(2-phosphooxyethyl)thiazole. Reaction R04448. No gene is listed for this step.
Step 2: New starting compound: 4-Amino-5-hydroxymethyl-2-methylpyrimidine => 4-Amino-2-methyl-5-(phosphooxymethyl)pyrimidine. ATP + 4-Amino-5-hydroxymethyl-2-methylpyrimidine <=> ADP + 4-Amino-2-methyl-5-(phosphooxymethyl)pyrimidine (R03471, EC 2.7.1.49). Catalysed by hydroxymethylpyrimidine/phosphomethylpyrimidine kinase: thiD.
Step 3: 4-Amino-2-methyl-5-(phosphooxymethyl)pyrimidine => 4-Amino-5-hydroxymethyl-2-methylpyrimidine diphosphate. Reaction R04509 (thiD), as in step 7 of reaction sequence 1.
Step 4: 4-Amino-5-hydroxymethyl-2-methylpyrimidine diphosphate + 4-Methyl-5-(2-phosphooxyethyl)thiazole => Thiamin monophosphate. 4-Amino-5-hydroxymethyl-2-methylpyrimidine diphosphate + 4-Methyl-5-(2-phosphooxyethyl)thiazole <=> Diphosphate + Thiamin monophosphate (R03223, EC 2.5.1.3). Catalysed by thiamine-phosphate pyrophosphorylase: thiE.

Further reactions
- Thiamin monophosphate => Thiamine. Thiamin monophosphate + H2O <=> Thiamine + Orthophosphate (R02135, EC 3.1.3.100). Catalysed by ribosome biogenesis GTPase / thiamine phosphate phosphatase: rsgA (OG979_08705), rsgA (OG979_38215).
- Thiamin diphosphate => Thiamin monophosphate. Thiamin diphosphate + H2O <=> Thiamin monophosphate + Orthophosphate (R00615, EC 3.6.1.-). Catalysed by ribosome biogenesis GTPase / thiamine phosphate phosphatase: rsgA.
- Thiamin diphosphate => Thiamin triphosphate. Thiamin diphosphate + ADP <=> Thiamin triphosphate + AMP (R11319, EC 2.7.4.3). Catalysed by adenylate kinase: OG979_22825, OG979_40155.
- Thiamine => 4-Amino-5-hydroxymethyl-2-methylpyrimidine + 5-(2-Hydroxyethyl)-4-methylthiazole. Thiamine + H2O <=> 4-Amino-5-hydroxymethyl-2-methylpyrimidine + 5-(2-Hydroxyethyl)-4-methylthiazole + H+ (R02133, EC 3.5.99.2). Catalysed by thiaminase (transcriptional activator TenA): OG979_17740, OG979_34455.
- 4-Amino-5-aminomethyl-2-methylpyrimidine => 4-Amino-5-hydroxymethyl-2-methylpyrimidine. 4-Amino-5-aminomethyl-2-methylpyrimidine + H2O <=> 4-Amino-5-hydroxymethyl-2-methylpyrimidine + Ammonia (R09993, EC 3.5.99.2). Catalysed by thiaminase (transcriptional activator TenA): OG979_17740, OG979_34455.
- D-Glyceraldehyde 3-phosphate + Pyruvate => 1-Deoxy-D-xylulose 5-phosphate. Pyruvate + D-Glyceraldehyde 3-phosphate <=> 1-Deoxy-D-xylulose 5-phosphate + CO2 (R05636, EC 2.2.1.7). Catalysed by 1-deoxy-D-xylulose-5-phosphate synthase: dxs (OG979_31155).
- [Enzyme]-cysteine + L-Cysteine => [Enzyme]-S-sulfanylcysteine. [Enzyme]-cysteine + L-Cysteine <=> [Enzyme]-S-sulfanylcysteine + L-Alanine (R07460, EC 2.8.1.7). Catalysed by cysteine desulfurase: OG979_04755, OG979_07465.

Compounds on the reference map, across all species
NAD+; Pyridoxal phosphate; Pyruvate; Glycine; Thiamin diphosphate; L-Tyrosine; L-Cysteine; D-Glyceraldehyde 3-phosphate; Thiamine; Thiamin monophosphate; 4-Amino-5-hydroxymethyl-2-methylpyrimidine; Thiamine acetic acid; Thiamin triphosphate; Aminoimidazole ribotide; 5-(2-Hydroxyethyl)-4-methylthiazole; 4-Methyl-5-(2-phosphooxyethyl)thiazole; 4-Amino-2-methyl-5-(phosphooxymethyl)pyrimidine; 4-Amino-5-hydroxymethyl-2-methylpyrimidine diphosphate; Thiamine aldehyde; 1-Deoxy-D-xylulose 5-phosphate; Iminoglycine; Sulfur-carrier protein; [Enzyme]-cysteine; [Enzyme]-S-sulfanylcysteine; Adenylyl-[sulfur-carrier protein]; Thiocarboxy-[sulfur-carrier protein]; N-Formyl-4-amino-5-aminomethyl-2-methylpyrimidine; 2-[(2R,5Z)-2-Carboxy-4-methylthiazol-5(2H)-ylidene]ethyl phosphate; 2-(2-Carboxy-4-methylthiazol-5-yl)ethyl phosphate; 4-Amino-5-aminomethyl-2-methylpyrimidine; ADP-5-ethyl-4-methylthiazole-2-carboxylate

This pathway is Thiamine metabolism - Actinomadura citrea.
KEGG pathway acir00730
Class: Metabolism > Metabolism of cofactors and vitamins

Related pathways
- Glycolysis / Gluconeogenesis; Purine metabolism; Glycine, serine and threonine metabolism; Cysteine and methionine metabolism; Phenylalanine, tyrosine and tryptophan biosynthesis; Vitamin B6 metabolism
